Coenzyme A biosynthesis in Pseudogulbenkiania ferrooxidans 2002

Class: Cofactor biosynthesis. Proteins placed by automatic annotation (unreviewed entries).

Sub-pathway: CoA from (R)-pantothenate
Step 1 of 5: pantothenate kinase (EC 2.7.1.33). Genes: coaX (FuraDRAFT_0003, B9YY21)
  (R)-pantothenate + ATP = (R)-4'-phosphopantothenate + ADP + H(+) [RHEA:16373]
Step 3 of 5: phosphopantothenoylcysteine decarboxylase (EC 4.1.1.36); phosphopantothenate--cysteine ligase (CTP) (EC 6.3.2.5). Genes: coaBC (FuraDRAFT_3724, B9Z8N7)
  N-[(R)-4-phosphopantothenoyl]-L-cysteine + H(+) = (R)-4'-phosphopantetheine + CO2 [RHEA:16793]
  (R)-4'-phosphopantothenate + L-cysteine + CTP = N-[(R)-4-phosphopantothenoyl]-L-cysteine + CMP + diphosphate + H(+) [RHEA:19397]
Step 4 of 5: pantetheine-phosphate adenylyltransferase (EC 2.7.7.3). Genes: coaD (FuraDRAFT_0556, B9YZM1)
  (R)-4'-phosphopantetheine + ATP + H(+) = 3'-dephospho-CoA + diphosphate [RHEA:19801]
Step 5 of 5: dephospho-CoA kinase (EC 2.7.1.24). Genes: coaE (FuraDRAFT_0458, B9YZC3)
  3'-dephospho-CoA + ATP = ADP + CoA + H(+) [RHEA:18245]
